Pathway: Platinum drug resistance - Peromyscus maniculatus bairdii (prairie deer mouse)
KEGG pathway pmav01524
Organism: Peromyscus maniculatus bairdii (prairie deer mouse) (Eukaryotes > Animals > Mammals > Rodents)
Genes are placed on KEGG's reference pathway by orthology. The organism may not use every step.
Only part of this genome's gene assignments is listed here.
Class: Human Diseases > Drug resistance: antineoplastic

## Interactions and regulation (reference wiring, genes placed by orthology)
Fadd activates Casp8.
Casp8 activates Casp3 and Bid.
Casp8 activates Atm and Tp53 by phosphorylation.
Tp53 induces expression of Bax, Bak1 and Bbc3 (this link is lost in the disease state).
Atm activates Tp53 by phosphorylation.
Mdm2/143270516 [MDM2] inhibits Tp53.
Erbb2 activates Pik3cb group (Pik3cb, Pik3ca, Pik3cd, Pik3r1, Pik3r2, Pik3r3).
Erbb2 indirectly activates Mapk3/Mapk1.
Pik3cb group activates Pdpk1.
Pdpk1 activates Akt1/Akt2/Akt3.
Akt1/Akt2/Akt3 activates Cdkn1a by phosphorylation.
Akt1/Akt2/Akt3 inhibits Bad and Casp9 by phosphorylation.
Akt1/Akt2/Akt3 indirectly activates Birc3 group (Birc3, Birc2, Xiap, Birc5).
Birc3 group inhibits Casp3 and Casp9.
Casp9 activates Casp3.
Cdkn1a inhibits Casp3 and Map3k5.
Bad inhibits Bcl2l1 and Bcl2.
Bcl2 inhibits Bax and Bak1.
Bcl2l1 inhibits Bax and Bak1.
Mapk3/Mapk1 inhibits Bad by phosphorylation.
102918327 [CYC]/143273461 [CYC] binds Apaf1.
The complex of Apaf1 + 102918327 [CYC]/143273461 [CYC] activates Casp9.
Bbc3 inhibits Bcl2l1 and Bcl2.

## Genes
Pik3cb (102906892): phosphatidylinositol-4,5-bisphosphate 3-kinase catalytic subunit alpha/beta/delta [K00922; EC 2.7.1.153]
Pik3ca (102918619): phosphatidylinositol-4,5-bisphosphate 3-kinase catalytic subunit alpha/beta/delta [K00922; EC 2.7.1.153]
Pik3cd (102928290): phosphatidylinositol-4,5-bisphosphate 3-kinase catalytic subunit alpha/beta/delta [K00922; EC 2.7.1.153]
Apaf1 (102905376): apoptotic protease-activating factor [K02084]
Bad (102907851): Bcl-2-antagonist of cell death [K02158]
Bax (102925506): apoptosis regulator BAX [K02159]
Bcl2 (102924085): apoptosis regulator Bcl-2 [K02161]
Casp3 (102911528): caspase 3 [K02187; EC 3.4.22.56]
Rev3l (102904363): DNA polymerase zeta [K02350; EC 2.7.7.7]
Fadd (102912751): FAS-associated death domain protein [K02373]
Pik3r1 (102905601): phosphoinositide-3-kinase regulatory subunit alpha/beta/delta [K02649]
Pik3r2 (102908587): phosphoinositide-3-kinase regulatory subunit alpha/beta/delta [K02649]
Pik3r3 (102926430): phosphoinositide-3-kinase regulatory subunit alpha/beta/delta [K02649]
Top2b (102923900): (RefSeq) DNA topoisomerase 2-beta [K03164; EC 5.6.2.2]
Top2a (102928659): (RefSeq) DNA topoisomerase 2-alpha isoform X2 [K03164; EC 5.6.2.2]
Polh (102912047): DNA polymerase eta [K03509; EC 2.7.7.7]
Mapk3 (102904106): (RefSeq) mitogen-activated protein kinase 3 [K04371; EC 2.7.11.24]
Mapk1 (102918009): (RefSeq) mitogen-activated protein kinase 1 [K04371; EC 2.7.11.24]
Faslg (102910349): (RefSeq) tumor necrosis factor ligand superfamily member 6 isoform X1 [K04389]
Casp8 (102922538): caspase 8 [K04398; EC 3.4.22.61]
Casp9 (102906175): caspase 9 [K04399; EC 3.4.22.62]
Map3k5 (102910028): (RefSeq) mitogen-activated protein kinase kinase kinase 5 [K04426; EC 2.7.11.25]
Tp53 (102922013): (RefSeq) cellular tumor antigen p53 isoform X1 [K04451]
Akt1 (102913956): (RefSeq) RAC-alpha serine\/threonine-protein kinase [K04456; EC 2.7.11.1]
Akt2 (102916483): (RefSeq) RAC-beta serine\/threonine-protein kinase isoform X1 [K04456; EC 2.7.11.1]
Akt3 (102925608): (RefSeq) RAC-gamma serine\/threonine-protein kinase isoform X1 [K04456; EC 2.7.11.1]
Bcl2l1 (102920737): (RefSeq) bcl-2-like protein 1 [K04570]
Xiap (102918994): E3 ubiquitin-protein ligase XIAP [K04725; EC 2.3.2.27]
Bid (102915206): BH3 interacting domain death agonist [K04726]
Atm (102914177): (RefSeq) serine-protein kinase ATM isoform X1 [K04728; EC 2.7.11.1]
Erbb2 (102909538): (RefSeq) receptor tyrosine-protein kinase erbB-2 [K05083; EC 2.7.10.1]
Pdpk1 (102908871): (RefSeq) 3-phosphoinositide-dependent protein kinase 1 isoform X1 [K06276; EC 2.7.11.1]
Cdkn1a (102918080): cyclin-dependent kinase inhibitor 1A [K06625]
Mdm2 (102928275): E3 ubiquitin-protein ligase Mdm2 [K06643; EC 2.3.2.27]
143270516: E3 ubiquitin-protein ligase Mdm2 [K06643; EC 2.3.2.27]
Birc5 (102905312): (RefSeq) baculoviral IAP repeat-containing protein 5 [K08731]
Mlh1 (102903582): DNA mismatch repair protein MLH1 [K08734]
Msh2 (102921177): DNA mismatch repair protein MSH2 [K08735]
Msh3 (102919183): DNA mismatch repair protein MSH3 [K08736]
Msh6 (102905075): DNA mismatch repair protein MSH6 [K08737]
102918327: cytochrome c, testis-specific [K08738]
143273461: cytochrome c, somatic [K08738]
Bbc3 (102906045): Bcl-2-binding component 3 [K10132]
Xpa (102922644): DNA-repair protein complementing XP-A cells [K10847]
Bak1 (102913383): Bcl-2 homologous antagonist/killer [K14021]
Slc31a1 (102916941): solute carrier family 31 (copper transporter), member 1 [K14686]
Birc3 (102908477): baculoviral IAP repeat-containing protein 2/3 [K16060]
Birc2 (102908987): baculoviral IAP repeat-containing protein 2/3 [K16060]
Atp7a (102903656): P-type Cu+ transporter [K17686; EC 7.2.2.8]
Atp7b (102904942): P-type Cu+ transporter [K17686; EC 7.2.2.8]
102905900: glutathione S-transferase P [K23790; EC 2.5.1.18]
